Organism: Mycobacterium paraseoulense. Proteins placed by automatic annotation (unreviewed entries).

Member: pyridoxal 5'-phosphate synthase (glutamine hydrolyzing) (EC 4.3.3.6). Genes: pdxS (BST39_17640, A0A1X0I7Q0)
  aldehydo-D-ribose 5-phosphate + D-glyceraldehyde 3-phosphate + L-glutamine = pyridoxal 5'-phosphate + L-glutamate + phosphate + 3 H2O + H(+) [RHEA:31507]
Member: pyridoxal 5'-phosphate synthase (glutamine hydrolyzing) (EC 4.3.3.6); glutaminase (EC 3.5.1.2). Genes: pdxT (BST39_17630, A0A1X0I7Q5)
  aldehydo-D-ribose 5-phosphate + D-glyceraldehyde 3-phosphate + L-glutamine = pyridoxal 5'-phosphate + L-glutamate + phosphate + 3 H2O + H(+) [RHEA:31507]
  L-glutamine + H2O = L-glutamate + NH4(+) [RHEA:15889]

Pathway: pyridoxal 5'-phosphate biosynthesis (cofactor biosynthesis) in Mycobacterium paraseoulense.
